RNA polymerase - Pseudomonas kurunegalensis
KEGG pathway pkk03020
Organism: Pseudomonas kurunegalensis (Prokaryotes > Bacteria > other Gammaproteobacteria > Pseudomonas)
Projected from a reference pathway through KEGG orthologs, so not all of it need apply to this organism.
Class: Genetic Information Processing > Transcription

## Genes
- rpoB (QQ992_02545): DNA-directed RNA polymerase subunit beta [K03043; EC 2.7.7.6]
- rpoC (QQ992_02550): DNA-directed RNA polymerase subunit beta' [K03046; EC 2.7.7.6]
- rpoA (QQ992_02705): DNA-directed RNA polymerase subunit alpha [K03040; EC 2.7.7.6]
- rpoZ (QQ992_27520): DNA-directed RNA polymerase subunit omega [K03060; EC 2.7.7.6]
